A KEGG organism pathway
Organism: Paraburkholderia phytofirmans PsJN (Prokaryotes > Bacteria > Betaproteobacteria > Paraburkholderia)
The steps and any description are KEGG's general ones. This genome's genes are matched to them by orthology.

## Reaction sequence 1
1. D-Glucose 1-phosphate => dTDP-glucose. dTTP + D-Glucose 1-phosphate <=> Diphosphate + dTDP-glucose (R02328, EC 2.7.7.24). Catalysed by glucose-1-phosphate thymidylyltransferase: Bphyt_0879, Bphyt_6254.
2. dTDP-glucose => dTDP-4-oxo-6-deoxy-D-glucose. dTDP-glucose <=> dTDP-4-oxo-6-deoxy-D-glucose + H2O (R06513, EC 4.2.1.46). Catalysed by dTDP-glucose 4,6-dehydratase: Bphyt_0878, Bphyt_6255.
3. dTDP-4-oxo-6-deoxy-D-glucose <=> dTDP-4-dehydro-beta-L-rhamnose (R06514, EC 5.1.3.13). Catalysed by dTDP-4-dehydrorhamnose 3,5-epimerase: Bphyt_0880, Bphyt_6253, Bphyt_1459.
4. dTDP-4-dehydro-beta-L-rhamnose => dTDP-L-rhamnose. dTDP-L-rhamnose + NADP+ <=> dTDP-4-dehydro-beta-L-rhamnose + NADPH + H+ (R02777, EC 1.1.1.133). Catalysed by dTDP-4-dehydrorhamnose reductase: Bphyt_0881, Bphyt_6252, Bphyt_1385.

## Reaction sequence 2
1. UDP-N-acetyl-alpha-D-glucosamine => UDP-N-acetyl-2-amino-2-deoxy-D-glucuronate. UDP-N-acetyl-alpha-D-glucosamine + 2 NAD+ + H2O <=> UDP-N-acetyl-2-amino-2-deoxy-D-glucuronate + 2 NADH + 2 H+ (R00421, EC 1.1.1.136). Catalysed by UDP-N-acetyl-D-glucosamine/UDP-N-acetyl-D-galactosamine dehydrogenase: Bphyt_4704.
2. UDP-N-acetyl-2-amino-2-deoxy-D-glucuronate <=> UDP-N-acetyl-D-galactosaminuronic acid (R08706, EC 5.1.3.45). Catalysed by UDP-N-acetylglucosamine/UDP-N-acetyl-alpha-D-glucosaminouronate 4-epimerase: Bphyt_4705.
3. From the substrate of step 1: UDP-N-acetyl-alpha-D-glucosamine <=> UDP-N-acetyl-D-galactosamine (R00418, EC 5.1.3.7). Catalysed by UDP-N-acetylglucosamine/UDP-N-acetyl-alpha-D-glucosaminouronate 4-epimerase: Bphyt_4705.
4. UDP-N-acetyl-D-galactosamine => UDP-N-acetyl-D-galactosaminuronic acid. UDP-N-acetyl-D-galactosamine + 2 NAD+ + H2O <=> UDP-N-acetyl-D-galactosaminuronic acid + 2 NADH + 2 H+ (R06894, EC 1.1.1.-). Catalysed by UDP-N-acetyl-D-glucosamine/UDP-N-acetyl-D-galactosamine dehydrogenase: Bphyt_4704.

## Reaction sequence 3
1. GDP-mannose => GDP-4-dehydro-6-deoxy-D-mannose. GDP-mannose <=> GDP-4-dehydro-6-deoxy-D-mannose + H2O (R00888, EC 4.2.1.47). Catalysed by GDPmannose 4,6-dehydratase: Bphyt_1965, Bphyt_0821.
2. GDP-4-dehydro-6-deoxy-D-mannose => GDP-6-deoxy-D-talose. GDP-6-deoxy-D-talose + NAD+ <=> GDP-4-dehydro-6-deoxy-D-mannose + NADH + H+ (R03396, EC 1.1.1.135). Catalysed by GDP-6-deoxy-D-talose 4-dehydrogenase: Bphyt_0877. Alternatively: GDP-6-deoxy-D-talose + NADP+ <=> GDP-4-dehydro-6-deoxy-D-mannose + NADPH + H+ (R03398, EC 1.1.1.135). Catalysed by GDP-6-deoxy-D-talose 4-dehydrogenase: Bphyt_0877.

## Reaction sequence 4
1. UDP-N-acetyl-alpha-D-glucosamine <=> UDP-N-acetyl-D-mannosamine (R00420, EC 5.1.3.14). Catalysed by UDP-N-acetylglucosamine 2-epimerase (non-hydrolysing): Bphyt_0888, Bphyt_4321.
2. UDP-N-acetyl-D-mannosamine => UDP-N-acetyl-D-mannosaminouronate. UDP-N-acetyl-D-mannosamine + 2 NAD+ + H2O <=> UDP-N-acetyl-D-mannosaminouronate + 2 NADH + 2 H+ (R03317, EC 1.1.1.336). Catalysed by UDP-N-acetyl-D-mannosaminuronic acid dehydrogenase: Bphyt_4052, Bphyt_6019.

## Further reactions
* UDP-glucose => UDP-glucuronate. UDP-glucose + H2O + 2 NAD+ <=> UDP-glucuronate + 2 NADH + 2 H+ (R00286, EC 1.1.1.22). Catalysed by UDPglucose 6-dehydrogenase: Bphyt_1956, Bphyt_2997.
* CDP-4-dehydro-6-deoxy-D-glucose => CDP-4-dehydro-3,6-dideoxy-D-glucose. CDP-4-dehydro-3,6-dideoxy-D-glucose + NAD+ + H2O <=> CDP-4-dehydro-6-deoxy-D-glucose + NADH + H+ (R03391, EC 1.17.1.1). Catalysed by CDP-4-dehydro-6-deoxyglucose reductase, E3: Bphyt_3138.
* CDP-4-dehydro-6-deoxy-D-glucose => CDP-4-dehydro-3,6-dideoxy-D-glucose. CDP-4-dehydro-3,6-dideoxy-D-glucose + NADP+ + H2O <=> CDP-4-dehydro-6-deoxy-D-glucose + NADPH + H+ (R03392, EC 1.17.1.1). Catalysed by CDP-4-dehydro-6-deoxyglucose reductase, E3: Bphyt_3138.
* GDP-4-dehydro-6-deoxy-D-mannose => GDP-L-fucose. GDP-L-fucose + NADP+ <=> GDP-4-dehydro-6-deoxy-D-mannose + NADPH + H+ (R05692, EC 1.1.1.271). Catalysed by GDP-L-fucose synthase: Bphyt_0822.
* D-Mannose 1-phosphate <=> GDP-mannose. GTP + D-Mannose 1-phosphate <=> Diphosphate + GDP-mannose (R00885, EC 2.7.7.13). Catalysed by mannose-1-phosphate guanylyltransferase / mannose-6-phosphate isomerase: Bphyt_1722, Bphyt_6271, Bphyt_0817, Bphyt_1954.
* D-Glucose 1-phosphate <=> UDP-glucose. UTP + D-Glucose 1-phosphate <=> Diphosphate + UDP-glucose (R00289, EC 2.7.7.9). Catalysed by UTP--glucose-1-phosphate uridylyltransferase: Bphyt_1973, Bphyt_2800, Bphyt_6276.
* N-Acetyl-alpha-D-glucosamine 1-phosphate => UDP-N-acetyl-alpha-D-glucosamine. UTP + N-Acetyl-alpha-D-glucosamine 1-phosphate <=> Diphosphate + UDP-N-acetyl-alpha-D-glucosamine (R00416, EC 2.7.7.23). Catalysed by bifunctional UDP-N-acetylglucosamine pyrophosphorylase / glucosamine-1-phosphate N-acetyltransferase: Bphyt_3729.

## Other genes on the map
* Bphyt_1500: UDP-glucose 4-epimerase [K01784; EC 5.1.3.2]
* Bphyt_0916: UDP-glucose 4-epimerase [K01784; EC 5.1.3.2]
* Bphyt_6713: UDP-glucose 4-epimerase [K01784; EC 5.1.3.2]
* Bphyt_0851: UDP-galactopyranose mutase [K01854; EC 5.4.99.9]

## Compounds on the reference map, across all species
UDP-glucose; UDP-N-acetyl-alpha-D-glucosamine; UDP-alpha-D-galactose; D-Fructose 6-phosphate; GDP-mannose; D-Glucose 1-phosphate; CMP-N-acetylneuraminate; UDP-glucuronate; UDP-N-acetyl-D-galactosamine; N-Acetylneuraminate; D-Mannose 6-phosphate; GDP-L-fucose; CDP-glucose; UDP-D-galacturonate; D-Mannose 1-phosphate; N-Acetyl-D-mannosamine; dTDP-4-dehydro-beta-L-rhamnose; dTDP-glucose; UDP-N-acetyl-D-mannosamine; CDP-4-dehydro-6-deoxy-D-glucose; GDP-4-dehydro-6-deoxy-D-mannose; CDP-abequose; UDP-L-iduronate; GDP-6-deoxy-D-talose; GDP-6-deoxy-D-mannose; dTDP-6-deoxy-beta-L-talose; dTDP-L-rhamnose; CDP-3,6-dideoxy-D-glucose; CDP-3,6-dideoxy-D-mannose; UDP-alpha-D-galactofuranose; dTDP-4-amino-4,6-dideoxy-D-glucose; CDP-4-dehydro-3,6-dideoxy-D-glucose; dTDP-4-amino-4,6-dideoxy-D-galactose; N-Acetyl-alpha-D-glucosamine 1-phosphate; UDP-N-acetyl-2-amino-2-deoxy-D-glucuronate; UDP-2-acetamido-4-dehydro-2,6-dideoxyglucose; UDP-2-acetamido-4-amino-2,4,6-trideoxy-alpha-D-glucose; dTDP-4-acetamido-4,6-dideoxy-D-glucose; UDP-N-acetyl-D-mannosaminouronate; dTDP-D-fucose; dTDP-4-oxo-6-deoxy-D-glucose; dTDP-3-oxo-6-deoxy-D-glucose; dTDP-3-amino-3,6-dideoxy-D-glucose; UDP-N-acetyl-D-galactosaminuronic acid; CDP-4-dehydro-3,6-dideoxy-D-glucose epimer; CDP-ascarylose; UDP-2,3-diacetamido-2,3-dideoxy-alpha-D-glucuronate; UDP-2,3-diacetamido-2,3-dideoxy-alpha-D-mannuronate; UDP-2-acetamido-2,6-dideoxy-beta-L-arabino-hexos-4-ulose; dTDP-3-amino-3,6-dideoxy-alpha-D-galactopyranose; dTDP-3-dehydro-6-deoxy-alpha-D-galactopyranose; UDP-4-amino-4,6-dideoxy-N-acetyl-beta-L-altrosamine; UDP-2,4-bis(acetamido)-2,4,6-trideoxy-beta-L-altropyranose; 2,4-Bis(acetamido)-2,4,6-trideoxy-beta-L-altropyranose; Pseudaminic acid; CMP-pseudaminic acid; dTDP-3-acetamido-3,6-dideoxy-alpha-D-galactopyranose; UDP-2-acetamido-3-amino-2,3-dideoxy-alpha-D-glucuronate; UDP-2-acetamido-2-deoxy-alpha-D-ribo-hex-3-uluronate; dTDP-4-acetamido-4,6-dideoxy-alpha-D-galactose; GDP-4-dehydro-3,6-dideoxy-alpha-D-mannose; GDP-beta-L-colitose; GDP-4-amino-4,6-dideoxy-alpha-D-mannose; GDP-4-acetamido-4,6-dideoxy-alpha-D-mannose; dTDP-alpha-D-fucofuranose; UDP-2-acetamido-2,6-dideoxy-beta-L-talose; UDP-2-acetamido-2,6-dideoxy-beta-L-lyxo-4-hexulose; UDP-N-acetyl-beta-L-fucosamine; UDP-2-acetamido-2-deoxy-alpha-D-galacturonamide; UDP-2,3-dideoxy-2-acetamido-3-acetamidino-alpha-D-mannuronic acid; UDP-2-acetamido-4-(D-alanylamino)-2,4,6-trideoxy-alpha-D-glucopyranose; UDP-2-acetamido-4-(D-alanylamino)-2,4,6-trideoxy-alpha-D-mannopyranose; 2-Acetamido-4-(D-alanylamino)-2,4,6-trideoxy-D-mannopyranose; 5-N-Acetyl-7-N-(D-alanyl)-legionaminic acid; CMP-5-N-acetyl-7-N-(D-alanyl)-legionaminic acid; UDP-2,4-diacetamido-2,4,6-trideoxy-beta-L-idose; UDP-2,4-diacetamido-2,4,6-trideoxy-beta-L-gulose; 2,4-Diacetamido-2,4,6-trideoxy-beta-L-gulose; 5,7-Diacetamido-3,5,7,9-tetradeoxy-L-glycero-D-galacto-non-2-ulosonic acid; CMP-5,7-diacetamido-3,5,7,9-tetradeoxy-L-glycero-D-galacto-non-2-ulosonic acid; dTDP-3-acetamido-3,6-dideoxy-alpha-D-glucose; UDP-2-acetamido-2,6-dideoxy-beta-L-mannose; UDP-2-acetamido-2,6-dideoxy-beta-L-glucose; UDP-2-acetamido-2,6-dideoxy-alpha-D-galactose; UDP-2-acetamido-2,6-dideoxy-alpha-D-glucose; UDP-2,6-dideoxy-2-acetamidino-beta-L-galactose; UDP-4-amino-4,6-dideoxy-N-acetyl-beta-L-idosamine; GDP-N-formyl-alpha-D-perosamine; UDP-2-acetamido-4-amino-2,4,6-trideoxy-D-galactose; UDP-2-acetamido-2-deoxy-L-altruronic acid

The pathway described above: O-Antigen nucleotide sugar biosynthesis - Paraburkholderia phytofirmans PsJN
KEGG pathway bpy00541
Class: Metabolism > Glycan biosynthesis and metabolism

The O-antigen is a repetitive glycan polymer with a repeat unit of two to six sugar residues, and comprises the outermost and immunogenic domain of the lipopolysaccharide (map00540). Most of the sugar residues are derived from nucleotide sugars and the genes for their biosynthesis seem to be well conserved among Gram-negative bacterial species. They include UDP-sugars synthesized from Glc-1P via UDP-Glc or from GlcNAc-1P via UDP-GlcNAc, GDP-sugars synthesized from Fru-6P via GDP-Man, and dTDP-sugars and CDP-sugars synthesized from Glc-1P via dTDP-Glc and CDP-Glc, respectively. CMP-sugars are also synthesized from UDP-GlcNAc. The O-antigen nucleotide sugar biosynthesis genes often form gene clusters with glycosyltransferase genes and other processing genes such as for translocation and polymerization.

## Modules complete in this genome
* CMP-KDO biosynthesis, ribulose-5P => CMP-KDO (M00063)
* ADP-LDmanHep biosynthesis, sedoheptulose-7P => ADP-LDmanHep (M00064)
* dTDP-L-Rha biosynthesis, Glc-1P => dTDP-L-Rha (M00793)
* GDP-L-Fuc biosynthesis, GDP-Man => GDP-L-Fuc (M01016)
* UDP-GalNAcA biosynthesis, UDP-GlcNAc => UDP-GalNAcA (M01036)
* UDP-ManNAcA biosynthesis, UDP-GlcNAc => UDP-ManNAcA (M01014)
* GDP-6-deoxy-Tal biosynthesis, GDP-Man => GDP-6-deoxy-Tal (M01019)

## Related pathways
* Amino sugar and nucleotide sugar metabolism
